# Phenylalanine metabolism - Beijerinckia indica
KEGG pathway bid00360
Organism: Beijerinckia indica (Prokaryotes > Bacteria > Alphaproteobacteria > Beijerinckia)
Genes are placed on KEGG's reference pathway by orthology. The organism may not use every step.
Class: Metabolism > Amino acid metabolism

Reactions
- trans-Cinnamate => cis-3-(3-Carboxyethenyl)-3,5-cyclohexadiene-1,2-diol. trans-Cinnamate + Oxygen + NADH + H+ <=> cis-3-(3-Carboxyethenyl)-3,5-cyclohexadiene-1,2-diol + NAD+ (R06783, EC 1.14.12.19). Catalysed by 3-phenylpropionate/trans-cinnamate dioxygenase ferredoxin reductase component: Bind_2488, Bind_2850; 3-phenylpropionate/trans-cinnamate dioxygenase ferredoxin component: Bind_2490, Bind_2768.
- (3S)-3-Hydroxyadipyl-CoA => 3-Oxoadipyl-CoA. (3S)-3-Hydroxyadipyl-CoA + NAD+ <=> 3-Oxoadipyl-CoA + NADH + H+ (R06941, EC 1.1.1.157). Catalysed by 3-hydroxybutyryl-CoA dehydrogenase: Bind_3102.
- Phenylpropanoate => cis-3-(Carboxy-ethyl)-3,5-cyclo-hexadiene-1,2-diol. Phenylpropanoate + Oxygen + NADH + H+ <=> cis-3-(Carboxy-ethyl)-3,5-cyclo-hexadiene-1,2-diol + NAD+ (R06782, EC 1.14.12.19). Catalysed by 3-phenylpropionate/trans-cinnamate dioxygenase ferredoxin reductase component: Bind_2488, Bind_2850; 3-phenylpropionate/trans-cinnamate dioxygenase ferredoxin component: Bind_2490, Bind_2768.
- Phenylpyruvate <=> L-Phenylalanine. L-Phenylalanine + 2-Oxoglutarate <=> Phenylpyruvate + L-Glutamate (R00694, EC 2.6.1.1, 2.6.1.57, 2.6.1.9). Catalysed by aspartate aminotransferase: Bind_0079; histidinol-phosphate aminotransferase: Bind_0307; aromatic-amino-acid transaminase: Bind_3600.
- D-Phenylalanine <=> Phenylpyruvate. D-Phenylalanine + 2-Oxoglutarate <=> Phenylpyruvate + D-Glutamate (R01582, EC 2.6.1.21). Catalysed by D-alanine transaminase: Bind_1524.
- 2-Phenylacetamide => Phenylacetic acid. 2-Phenylacetamide + H2O <=> Phenylacetic acid + Ammonia (R02540, EC 3.5.1.4). Catalysed by amidase: Bind_1302.
- L-Phenylalanine => N-Acetyl-L-phenylalanine. Acetyl-CoA + L-Phenylalanine <=> CoA + N-Acetyl-L-phenylalanine (R00693, EC 2.3.1.53). Catalysed by L-phenylalanine/L-methionine N-acetyltransferase: Bind_1316, Bind_2364.
- L-Phenylalanine => 2-Phenylacetamide. L-Phenylalanine + Oxygen <=> 2-Phenylacetamide + CO2 (R00698, EC 1.11.1.21). Catalysed by catalase-peroxidase: Bind_0973.
- Phenethylamine <=> Phenylacetaldehyde. Phenethylamine + Oxygen + H2O <=> Phenylacetaldehyde + Ammonia + Hydrogen peroxide (R02613, EC 1.4.3.4). Catalysed by monoamine oxidase: Bind_1664, Bind_1769, Bind_3575.
